Gut microbiome atlas model msp_0515: Exchange and demand reactions
Organism: unclassified Clostridium (metagenomic species pangenome msp_0515)
148 reactions.

Boundary reactions, boundary, both ways: Cl-; Cu2+; Mg; Ca2+; H2O; H2; Fe2+; fe3; L-Alanine; L-Arginine; L-Asparagine; L-Aspartate; L-Cysteine; L-Glutamate; L-Glutamine; L-Histidine; L-Isoleucine; L-Leucine; L-Lysine; L-Methionine; L-Phenylalanine; L-Threonine; L-Tryptophan; L-Tyrosine; L-Valine; Glycine; L-Proline; Mn2+; Co2+; Folate; H+; Zn2+; L-Serine.

Boundary reactions, boundary, enters the system: Sulfate; Phosphate; D-Glucose; Adenosine; AMP; Deoxyadenosine; Deoxycytidine; D-Ribose; Heme; HYXN; Inosine; LACT; L-Arabinose; Maltose; Niacin; Pyridoxal; Riboflavin; Sucrose; Thymidine; Thyminose; Uracil; Uridine; D-Arabinose; Nitrate; PAN; D-Fructose; D-Mannose; beta D-Galactose; Starch; Melibiose.

Boundary reactions, boundary, leaves the system: NH3; Biomass; Butyrate; D-Lactate; Ethanol; Formate; L-Lactate; Propionate; CO2; Acetate; Succinate; (S,S)-2,3-Butanediol; BDOH; H2S; Acetaldehyde; Choline; Acetoacetate; Formaldehyde; Fumarate; indol; Isovaleric acid.

Boundary reactions, boundary, closed by default: Nitrite; O2; Allantoin; Amylotriose; BIOT; Cytidine; Cytosine; D-Alanine; Deoxyguanosine; Deoxyinosine; Deoxyuridine; D-Serine; GLUM; Glycerol; GSH; Guanine; Homocysteine; L-Inositol; Ornithine; PPi; XAN; 5'-Deoxyadenosine; Calomide; Cbl; Citrate; Cys-Gly; Glycolaldehyde; Maltohexaose; Methanol; N-Acetyl-D-glucosamine; PM; Putrescine; Salicin; Sorbitol; Spermidine; Taurine; Thiamin; TRHL; Tryptamine; Tyramine; Ursin; Oxidized glutathione; Adenine; Nicotinamide; 4-Hydroxybenzoate; D-Glutamate; N-Acetyl-D-mannosamine; Siroheme; Menaquinone 7; 2-Demethylmenaquinone 8; Menaquinone 8; Ubiquinone-8; ABEE; Neu5Ac; Nicotinamide ribonucleotide; 1,2-Diacyl-sn-glycerol dioctadecanoyl; D-Mannitol; L-Fucose; Arabinan; Amylose; Melitose; H2O2; NO; Sulfite.